Organism: Listeria monocytogenes 10403S
Source: 10403s_RastCyc 1.0.2.1
This pathway was predicted computationally in this organism.

Reactions in order:
1. an [L-cysteine desulfurase] + L-cysteine => an S-sulfanyl-[L-cysteine desulfurase] + L-alanine (EC 2.8.1.7)
   enzyme: Cysteine desulfurase (EC 2.8.1.7), encoded by LMRG_01171, LMRG_01374, LMRG_01457
   enzyme: Cysteine desulfurase (EC 2.8.1.7), SufS subfamily, encoded by LMRG_01835

Genes (4): LMRG_01171, LMRG_01374, LMRG_01835, LMRG_01457

This is the pathway alanine biosynthesis III

Identifier: PWY0-1021
Pathway class: L-alanine Biosynthesis
Evidence: computational
